MapMan bin: Protein translocation > nucleus > nucleocytoplasmic transport > nuclear pore complex (NPC) > inner ring
Species: Amborella trichopoda
Database: MapMan bin assignment (PLAZA 5.0)
Identifier: 23.5.1.1.2
Parent bin: Protein translocation > nucleus > nucleocytoplasmic transport > nuclear pore complex (NPC)
Child terms with annotated genes: Protein translocation > nucleus > nucleocytoplasmic transport > nuclear pore complex (NPC) > inner ring > scaffold nucleoporin (NUP205) (1); Protein translocation > nucleus > nucleocytoplasmic transport > nuclear pore complex (NPC) > inner ring > scaffold nucleoporin (NUP188) (1); Protein translocation > nucleus > nucleocytoplasmic transport > nuclear pore complex (NPC) > inner ring > scaffold nucleoporin (NUP155) (1); Protein translocation > nucleus > nucleocytoplasmic transport > nuclear pore complex (NPC) > inner ring > scaffold nucleoporin (CPR5) (1)

Protein translocation > nucleus > nucleocytoplasmic transport > nuclear pore complex (NPC) > inner ring > scaffold nucleoporin (NUP205) (1):
- ATR0322G072

Protein translocation > nucleus > nucleocytoplasmic transport > nuclear pore complex (NPC) > inner ring > scaffold nucleoporin (NUP188) (1):
ATR0810G267

Protein translocation > nucleus > nucleocytoplasmic transport > nuclear pore complex (NPC) > inner ring > scaffold nucleoporin (NUP155) (1):
ATR0753G157

Protein translocation > nucleus > nucleocytoplasmic transport > nuclear pore complex (NPC) > inner ring > scaffold nucleoporin (CPR5) (1):
- ATR0171G039
